One subsystem of Gut microbiome atlas model msp_1636, a genome-scale metabolic model of unclassified Prevotella (metagenomic species pangenome msp_1636): 17 reactions.
The model file names no subsystems; reactions are grouped by the subsystem or pathway that their identifiers have in BiGG, VMH, KEGG or MetaCyc, so a group may be only a fragment of its pathway.

reaction | equation | compartment | EC | gene rule | PMID
beta-D-Glucoside glucohydrolase | H2O + CELB → 2 beta-D-Glucose | cytosol | 3.2.1.21 | - | -
1,4-beta-D-Glucan glucohydrolase | H2O + CELB → 2 D-Glucose | cytosol | 3.2.1.74, 3.2.1.21 | - | -
Amylomaltase (maltotriose) | Maltose + Amylotriose ⇌ D-Glucose + Maltotetraose | cytosol | 2.4.1.25 | - | -
Amylomaltase (maltotetraose) | Maltose + Maltotetraose ⇌ D-Glucose + Maltopentaose | cytosol | 2.4.1.25 | - | -
Amylomaltase (maltopentaose) | Maltose + Maltopentaose ⇌ D-Glucose + Maltohexaose | cytosol | 2.4.1.25 | - | -
UDP-D-glucuronate carboxy-lyase | H+ + UDPglucuronate ⇌ CO2 + UDP-xylose | cytosol | 4.1.1.35 | - | -
UDPglucuronate 4-epimerase | UDPglucuronate ⇌ UDPgalacturonate | cytosol | 5.1.3.6 | - | -
beta-D-Glucose 1-phosphate 1,6-phosphomutase | beta-D-Glucose 1-phosphate ⇌ beta-D-Glucose 6-phosphate | cytosol | 5.4.2.6 | - | -
Dextrin 6-alpha-D-glucanohydrolase | H2O + Starch → D-Glucose + Amylose | cytosol | 3.2.1.33 | - | -
1,4-alpha-D-Glucan:orthophosphate alpha-D-glucosyltransferase | Phosphate + H+ + Starch ⇌ Glucose-1-phosphate + Amylose | cytosol | 2.4.1.1 | - | -
ATP:alpha-D-glucose-1-phosphate adenyltransferase | ATP + Glucose-1-phosphate ⇌ PPi + ADPglucose | cytosol | 2.7.7.27 | - | -
D-Glucoside glucohydrolase | H2O + D-Glucoside → D-Glucose + ROH | cytosol | 3.2.1.21 | - | -
1,4-alpha-D-Glucan maltohydrolase | Starch → 4 D-Glucose + Maltose | cytosol | 3.2.1.2 | - | -
alpha-D-Glucoside glucohydrolase | H2O + Maltose → 2 D-Glucose | cytosol | 3.2.1.20 | - | -
Maltose alpha-D-glucosylmutase | Maltose ⇌ TRHL | cytosol | 5.4.99.16 | - | -
rxn11965 | H+ + TRHL + Protein N-pros-phosphohistidine → Trehalose 6-phosphate + Protein histidine | cytosol | 2.7.1.69 | - | -
Protein-N(pai)-phosphohistidine:sugar N(pai)-phosphotransferase | H+ + Maltose + Protein N-pros-phosphohistidine → maltose-6-phosphate + Protein histidine | cytosol | 2.7.1.69 | - | -

Subsystem: Starch and sucrose metabolism